Pathway: Lysine degradation - Shewanella woodyi
KEGG pathway swd00310
Organism: Shewanella woodyi (Prokaryotes > Bacteria > other Gammaproteobacteria > Shewanella)
Projected from a reference pathway through KEGG orthologs, so not all of it need apply to this organism.
Class: Metabolism > Amino acid metabolism

## Reactions
5-Aminopentanoate <=> 5-Oxopentanoate. 5-Aminopentanoate + 2-Oxoglutarate <=> 5-Oxopentanoate + L-Glutamate (R02274, EC 2.6.1.48). Catalysed by 4-aminobutyrate aminotransferase / (S)-3-amino-2-methylpropionate transaminase / 5-aminovalerate transaminase: Swoo_3862.
5-Oxopentanoate <=> Glutarate. 5-Oxopentanoate + NAD+ + H2O <=> Glutarate + NADH + H+ (R02401, EC 1.2.1.20). Catalysed by succinate-semialdehyde dehydrogenase / glutarate-semialdehyde dehydrogenase: Swoo_3863.
Glutaryl-CoA => Crotonoyl-CoA. Glutaryl-CoA + Electron-transferring flavoprotein <=> Crotonoyl-CoA + Reduced electron-transferring flavoprotein + CO2 (R02488, EC 1.3.8.6). Catalysed by glutaryl-CoA dehydrogenase: Swoo_1033.
Crotonoyl-CoA => (S)-3-Hydroxybutanoyl-CoA. (S)-3-Hydroxybutanoyl-CoA <=> Crotonoyl-CoA + H2O (R03026, EC 4.2.1.17). Catalysed by 3-hydroxyacyl-CoA dehydrogenase / enoyl-CoA hydratase / 3-hydroxybutyryl-CoA epimerase: Swoo_3026; 3-hydroxyacyl-CoA dehydrogenase / enoyl-CoA hydratase / 3-hydroxybutyryl-CoA epimerase / enoyl-CoA isomerase: Swoo_0021.
(S)-3-Hydroxybutanoyl-CoA <=> Acetoacetyl-CoA. (S)-3-Hydroxybutanoyl-CoA + NAD+ <=> Acetoacetyl-CoA + NADH + H+ (R01975, EC 1.1.1.35). Catalysed by 3-hydroxyacyl-CoA dehydrogenase / enoyl-CoA hydratase / 3-hydroxybutyryl-CoA epimerase: Swoo_3026; 3-hydroxyacyl-CoA dehydrogenase / enoyl-CoA hydratase / 3-hydroxybutyryl-CoA epimerase / enoyl-CoA isomerase: Swoo_0021.
Acetoacetyl-CoA => Acetyl-CoA. 2 Acetyl-CoA <=> CoA + Acetoacetyl-CoA (R00238, EC 2.3.1.9). Catalysed by acetyl-CoA C-acetyltransferase: Swoo_3202.
L-Lysine <=> D-Lysine (R00460, EC 5.1.1.10). Catalysed by amino-acid racemase: Swoo_1908.
[Dihydrolipoyllysine-residue succinyltransferase] S-glutaryldihydrolipoyllysine => Glutaryl-CoA. Glutaryl-CoA + Enzyme N6-(dihydrolipoyl)lysine <=> CoA + [Dihydrolipoyllysine-residue succinyltransferase] S-glutaryldihydrolipoyllysine (R02571, EC 2.3.1.61). Catalysed by 2-oxoglutarate dehydrogenase E2 component (dihydrolipoamide succinyltransferase): Swoo_1838.
Enzyme N6-(dihydrolipoyl)lysine => Enzyme N6-(lipoyl)lysine. Enzyme N6-(dihydrolipoyl)lysine + NAD+ <=> Enzyme N6-(lipoyl)lysine + NADH + H+ (R07618, EC 1.8.1.4). Catalysed by dihydrolipoyl dehydrogenase: Swoo_0321.
N6,N6,N6-Trimethyl-L-lysine => (3S)-3-Hydroxy-N6,N6,N6-trimethyl-L-lysine. N6,N6,N6-Trimethyl-L-lysine + 2-Oxoglutarate + Oxygen <=> (3S)-3-Hydroxy-N6,N6,N6-trimethyl-L-lysine + Succinate + CO2 (R03451, EC 1.14.11.8). Catalysed by trimethyllysine dioxygenase: Swoo_2344.

## Compounds on the reference map, across all species
Acetyl-CoA; 2-Oxoglutarate; Glycine; Succinate; L-Lysine; Thiamin diphosphate; Butanoyl-CoA; Acetoacetate; 2-Oxoadipate; Acetoacetyl-CoA; L-Pipecolate; 5-Aminopentanoate; N6-(L-1,3-Dicarboxypropyl)-L-lysine; (S)-2,3,4,5-Tetrahydropyridine-2-carboxylate; Carnitine; Glutarate; Glutaryl-CoA; D-Lysine; Crotonoyl-CoA; L-2-Aminoadipate; 5-Aminopentanamide; (R)-2-Hydroxyglutarate; (3S)-3,6-Diaminohexanoate; (S)-3-Hydroxybutanoyl-CoA; 4-Trimethylammoniobutanal; 4-Trimethylammoniobutanoate; (3S,5S)-3,5-Diaminohexanoate; Procollagen 5-hydroxy-L-lysine; (3S)-3-Hydroxy-N6,N6,N6-trimethyl-L-lysine; Cadaverine; Protein lysine; N6-Acetyl-L-lysine; 5-Acetamidopentanoate; (S)-2-Hydroxyglutarate; 6-Amino-2-oxohexanoate; 5-Oxopentanoate; 5-Phosphooxy-L-lysine; (S)-5-Amino-3-oxohexanoic acid; N6,N6,N6-Trimethyl-L-lysine; D-Lysopine; L-2-Aminoadipate 6-semialdehyde; Delta1-Piperideine-2-carboxylate; 5-(D-Galactosyloxy)-L-lysine-procollagen; (2R,5S)-2,5-Diaminohexanoate; L-3-Aminobutyryl-CoA; Protein N6-methyl-L-lysine; Protein N6,N6-dimethyl-L-lysine; Protein N6,N6,N6-trimethyl-L-lysine; 6-Acetamido-2-oxohexanoate; 2-Amino-5-oxohexanoate; [Dihydrolipoyllysine-residue succinyltransferase] S-glutaryldihydrolipoyllysine; 5-Aminopentanal; Enzyme N6-(lipoyl)lysine; Enzyme N6-(dihydrolipoyl)lysine; L-Hydroxylysine; 4-Carboxy-1-hydroxybutyryl-ThPP

## Related pathways
Citrate cycle (TCA cycle); Lysine biosynthesis; Biotin metabolism
